Peptidyl-diphthamide biosynthesis in Ciona intestinalis

Class: Protein modification. Proteins placed by automatic annotation (unreviewed entries).

Member: diphthine--ammonia ligase (EC 6.3.1.14). Genes: ENSCING00000009826.3 (F6UE78)
  diphthine-[translation elongation factor 2] + NH4(+) + ATP = diphthamide-[translation elongation factor 2] + AMP + diphosphate + H(+) [RHEA:19753]
Member: 2-(3-amino-3-carboxypropyl)histidine synthase (EC 2.5.1.108). Genes: ENSCING00000007352.3 (F6VZF6)
  L-histidyl-[translation elongation factor 2] + S-adenosyl-L-methionine = 2-[(3S)-amino-3-carboxypropyl]-L-histidyl-[translation elongation factor 2] + S-methyl-5'-thioadenosine + H(+) [RHEA:36783]
Member: diphthine methyl ester synthase (EC 2.1.1.314). Genes: LOC100181968 (F6YM02)
  2-[(3S)-amino-3-carboxypropyl]-L-histidyl-[translation elongation factor 2] + 4 S-adenosyl-L-methionine = diphthine methyl ester-[translation elongation factor 2] + 4 S-adenosyl-L-homocysteine + 3 H(+) [RHEA:42652]
Other members. Genes: LOC100181314 (H2XUK5)
